Organism: Escherichia coli O157 H7 str Sakai, genome GCF_000008865.2 (Gammaproteobacteria); 7 of 12 orthologous groups of one pathway present.

- ribA, GTP cyclohydrolase II (COG0807; EC 3.5.4.25): ECs_1850 (NP_309877.1, 196 aa)
- RibD1, Diaminohydroxyphosphoribosylaminopyrimidine deaminase (COG0117; EC 3.5.4.26): ECs_0467 (NP_308494.1, 367 aa)
- RibD2, 5-amino-6-(5-phosphoribosylamino)uracil reductase (COG1985; EC 1.1.1.193): ECs_0467 (NP_308494.1, 367 aa)
- RibB, 3,4-dihydroxy-2-butanone 4-phosphate synthase (COG0108; EC 4.1.99.12): ECs_3929 (NP_311956.1, 217 aa)
- RibE, 6,7-dimethyl-8-ribityllumazine synthase (COG0054; EC 2.5.1.78): ECs_0468 (NP_308495.1, 156 aa)
- RibC, Riboflavin synthase (COG0307; EC 2.5.1.9): ECs_2371 (NP_310398.1, 213 aa)
- RibF1, FAD synthase (COG0196; EC 2.7.7.2): ECs_0028 (NP_308055.1, 313 aa)
Not found in this genome: gch3 (COG2429), ArfB (COG1402), RibCA (COG1731), RifK (COG1339), RibL (COG0615)

Pathway or system: Riboflavin/FAD biosynthesis.
